# Phvul.003G190900 targets

Organism: Phaseolus vulgaris
Source: PlantRegMap
Method: promoter scan with the factor's binding motif, no further support

Genes with the motif in their promoter (841):
Phvul.004G103400 Phvul.006G023100 Phvul.002G147900 Phvul.002G130700 Phvul.002G152300 Phvul.008G111400 Phvul.001G058000 Phvul.008G124600 Phvul.002G153900 Phvul.007G143700 Phvul.008G071400 Phvul.010G118200 Phvul.010G059000 Phvul.001G126100 Phvul.004G035400 Phvul.001G013300 Phvul.007G151400 Phvul.008G201300 Phvul.003G071100 Phvul.007G255800 Phvul.006G184800 Phvul.006G107300 Phvul.011G181800 Phvul.011G022500 Phvul.007G198700
Phvul.006G093300 Phvul.009G152500 Phvul.009G177800 Phvul.009G100300 Phvul.011G026600 Phvul.009G047300 Phvul.009G093900 Phvul.009G174100 Phvul.009G225800 Phvul.011G112100 Phvul.007G154200 Phvul.002G141100 Phvul.006G200800 Phvul.007G122600 Phvul.002G275000 Phvul.001G141800 Phvul.007G260900 Phvul.001G078100 Phvul.003G250100 Phvul.003G041800 Phvul.001G006700 Phvul.004G098700 Phvul.002G148300 Phvul.002G290100 Phvul.010G012000
Phvul.001G032600 Phvul.005G072000 Phvul.009G157600 Phvul.004G133200 Phvul.001G211900 Phvul.007G018200 Phvul.002G280300 Phvul.006G175600 Phvul.004G060000 Phvul.006G082700 Phvul.001G262300 Phvul.011G209100 Phvul.001G218100 Phvul.007G115500 Phvul.001G033500 Phvul.008G274300 Phvul.006G218700 Phvul.003G184000 Phvul.003G091800 Phvul.004G086500 Phvul.010G106000 Phvul.008G188900 Phvul.009G004100 Phvul.008G263900 Phvul.009G172300
Phvul.005G176100 Phvul.002G056300 Phvul.003G270900 Phvul.001G203000 Phvul.006G175100 Phvul.009G078100 Phvul.007G252700 Phvul.003G115800 Phvul.003G265900 Phvul.002G317600 Phvul.003G286600 Phvul.007G167800 Phvul.002G123300 Phvul.010G100300 Phvul.009G003200 Phvul.002G037500 Phvul.003G167900 Phvul.001G142000 Phvul.005G147400 Phvul.006G168600 Phvul.002G146100 Phvul.002G286800 Phvul.008G266100 Phvul.004G005900 Phvul.004G044300
Phvul.009G166100 Phvul.010G035000 Phvul.010G056800 Phvul.009G241200 Phvul.008G081800 Phvul.002G081300 Phvul.002G122300 Phvul.006G019200 Phvul.009G084800 Phvul.008G147300 Phvul.003G241700 Phvul.008G072300 Phvul.002G160900 Phvul.009G121600 Phvul.011G085400 Phvul.005G181100 Phvul.006G110900 Phvul.010G056100 Phvul.007G052300 Phvul.011G201500 Phvul.003G104700 Phvul.008G170800 Phvul.001G118000 Phvul.001G142100 Phvul.007G019900
Phvul.011G155800 Phvul.001G190400 Phvul.004G009800 Phvul.002G018500 Phvul.002G160700 Phvul.003G205200 Phvul.009G060700 Phvul.003G243900 Phvul.005G172300 Phvul.007G192700 Phvul.004G091100 Phvul.010G076600 Phvul.007G201400 Phvul.001G022000 Phvul.004G140700 Phvul.003G100900 Phvul.006G018300 Phvul.003G047900 Phvul.004G065800 Phvul.004G007300 Phvul.003G091400 Phvul.001G099400 Phvul.003G107600 Phvul.008G036600 Phvul.010G108800
Phvul.008G219700 Phvul.004G070600 Phvul.001G245100 Phvul.004G053500 Phvul.003G087900 Phvul.010G067400 Phvul.003G067900 Phvul.004G033900 Phvul.002G162600 Phvul.008G162100 Phvul.005G183200 Phvul.008G246200 Phvul.003G016900 Phvul.004G066200 Phvul.003G233400 Phvul.008G176400 Phvul.005G035900 Phvul.006G165200 Phvul.007G212600 Phvul.002G031900 Phvul.010G028800 Phvul.006G094400 Phvul.004G165800 Phvul.007G023300 Phvul.001G059500
Phvul.007G067600 Phvul.008G034600 Phvul.010G156500 Phvul.002G303400 Phvul.009G028500 Phvul.006G097700 Phvul.003G295400 Phvul.002G327900 Phvul.002G233100 Phvul.002G178300 Phvul.006G063700 Phvul.003G270500 Phvul.010G130800 Phvul.003G149300 Phvul.009G153900 Phvul.005G071000 Phvul.011G100100 Phvul.003G134100 Phvul.008G057900 Phvul.011G145800 Phvul.006G032400 Phvul.008G279400 Phvul.009G037900 Phvul.010G145900 Phvul.007G215100
Phvul.008G277900 Phvul.003G236000 Phvul.002G246400 Phvul.009G115100 Phvul.011G214300 Phvul.004G130900 Phvul.002G065500 Phvul.002G154600 Phvul.011G106900 Phvul.008G040600 Phvul.010G005500 Phvul.005G102400 Phvul.002G048000 Phvul.003G176600 Phvul.002G093900 Phvul.005G132600 Phvul.008G176500 Phvul.009G031600 Phvul.005G067000 Phvul.004G160100 Phvul.011G034300 Phvul.002G295600 Phvul.008G249700 Phvul.008G225700 Phvul.008G150200
Phvul.004G002000 Phvul.006G187300 Phvul.004G012800 Phvul.001G221100 Phvul.010G034900 Phvul.001G223100 Phvul.005G087200 Phvul.009G156200 Phvul.001G014700 Phvul.003G191300 Phvul.008G264500 Phvul.008G167600 Phvul.007G148500 Phvul.003G042000 Phvul.008G169900 Phvul.006G185200 Phvul.001G138300 Phvul.003G100000 Phvul.010G132000 Phvul.007G230400 Phvul.009G232400 Phvul.011G066700 Phvul.001G237900 Phvul.011G036900 Phvul.007G224700
Phvul.002G256300 Phvul.003G078800 Phvul.011G060700 Phvul.006G022700 Phvul.002G141500 Phvul.001G243800 Phvul.005G076000 Phvul.007G140700 Phvul.010G090900 Phvul.007G009800 Phvul.004G008700 Phvul.003G282000 Phvul.011G175200 Phvul.011G037500 Phvul.011G071500 Phvul.009G152400 Phvul.002G249200 Phvul.006G016900 Phvul.009G227500 Phvul.010G131800 Phvul.003G157400 Phvul.009G213200 Phvul.007G021400 Phvul.011G007800 Phvul.009G102100
Phvul.002G224900 Phvul.011G175500 Phvul.011G123500 Phvul.002G127000 Phvul.003G145800 Phvul.003G084000 Phvul.007G166100 Phvul.006G189800 Phvul.010G067800 Phvul.002G115100 Phvul.006G004600 Phvul.010G028500 Phvul.006G121300 Phvul.003G116000 Phvul.001G164900 Phvul.009G021300 Phvul.008G155300 Phvul.001G171400 Phvul.010G136500 Phvul.011G077700 Phvul.005G164200 Phvul.006G014500 Phvul.005G071100 Phvul.005G104200 Phvul.010G105100
Phvul.003G089800 Phvul.005G092500 Phvul.008G015500 Phvul.002G240400 Phvul.005G155200 Phvul.008G034200 Phvul.002G252700 Phvul.001G049400 Phvul.003G041300 Phvul.008G267000 Phvul.009G058800 Phvul.006G174900 Phvul.003G202300 Phvul.001G166300 Phvul.004G002400 Phvul.010G016700 Phvul.008G240700 Phvul.009G076100 Phvul.009G144400 Phvul.003G246600 Phvul.006G185600 Phvul.L003600 Phvul.011G002000 Phvul.006G053500 Phvul.009G028300
Phvul.006G106000 Phvul.007G098800 Phvul.006G003700 Phvul.003G262700 Phvul.007G162400 Phvul.007G113000 Phvul.004G012500 Phvul.005G150800 Phvul.009G201900 Phvul.009G237600 Phvul.008G070100 Phvul.003G139500 Phvul.001G052500 Phvul.001G009900 Phvul.001G129000 Phvul.007G104500 Phvul.009G017500 Phvul.010G015700 Phvul.008G181100 Phvul.001G015300 Phvul.009G082000 Phvul.003G257800 Phvul.009G119300 Phvul.007G250000 Phvul.003G236100
Phvul.001G268300 Phvul.011G045000 Phvul.003G112100 Phvul.007G153700 Phvul.011G005000 Phvul.011G211100 Phvul.010G041700 Phvul.003G207100 Phvul.003G123300 Phvul.001G087300 Phvul.002G069900 Phvul.008G138300 Phvul.002G079200 Phvul.008G100100 Phvul.003G119000 Phvul.009G045000 Phvul.008G233400 Phvul.001G121600 Phvul.004G170100 Phvul.L009800 Phvul.002G181700 Phvul.003G268300 Phvul.008G235300 Phvul.009G056200 Phvul.002G273700
Phvul.005G025200 Phvul.003G022500 Phvul.004G013000 Phvul.003G076000 Phvul.004G058100 Phvul.008G272800 Phvul.008G181300 Phvul.003G244800 Phvul.006G156300 Phvul.006G183900 Phvul.009G122300 Phvul.003G098900 Phvul.007G100000 Phvul.003G163700 Phvul.007G008100 Phvul.006G215500 Phvul.007G157500 Phvul.011G128700 Phvul.005G141500 Phvul.008G199700 Phvul.007G146100 Phvul.003G272800 Phvul.011G106000 Phvul.007G238800 Phvul.009G045900
Phvul.010G156800 Phvul.003G202900 Phvul.010G101700 Phvul.001G100400 Phvul.002G156800 Phvul.008G114600 Phvul.003G199200 Phvul.009G226200 Phvul.003G031500 Phvul.008G093700 Phvul.008G182700 Phvul.001G082500 Phvul.L001000 Phvul.006G183600 Phvul.002G096300 Phvul.003G264700 Phvul.002G213600 Phvul.011G096800 Phvul.003G288600 Phvul.007G211500 Phvul.011G162500 Phvul.008G085000 Phvul.003G194100 Phvul.001G235500 Phvul.001G129400
Phvul.003G044800 Phvul.003G207000 Phvul.011G134900 Phvul.008G018300 Phvul.002G115200 Phvul.011G044400 Phvul.002G124800 Phvul.003G083900 Phvul.009G044100 Phvul.005G057400 Phvul.008G217500 Phvul.005G156200 Phvul.008G091600 Phvul.002G061200 Phvul.002G053100 Phvul.002G083100 Phvul.003G239100 Phvul.003G082600 Phvul.004G036800 Phvul.008G256900 Phvul.011G001900 Phvul.010G156100 Phvul.010G082600 Phvul.005G040700 Phvul.001G013400
Phvul.006G202500 Phvul.008G287800 Phvul.004G076600 Phvul.011G182400 Phvul.002G333000 Phvul.008G134900 Phvul.006G043900 Phvul.003G029500 Phvul.010G151100 Phvul.006G060200 Phvul.009G119000 Phvul.002G116600 Phvul.004G150500 Phvul.003G165900 Phvul.002G214100 Phvul.006G097600 Phvul.011G159300 Phvul.010G018700 Phvul.005G172000 Phvul.001G086500 Phvul.002G294100 Phvul.008G129000 Phvul.010G002100 Phvul.002G148100 Phvul.004G006600
Phvul.004G105500 Phvul.009G257000 Phvul.008G278200 Phvul.003G267000 Phvul.009G136900 Phvul.001G208100 Phvul.007G018000 Phvul.007G025000 Phvul.009G056400 Phvul.007G200000 Phvul.005G059400 Phvul.009G101400 Phvul.009G068900 Phvul.001G194700 Phvul.003G242600 Phvul.005G063100 Phvul.001G103700 Phvul.003G243700 Phvul.004G125500 Phvul.011G142500 Phvul.011G078000 Phvul.007G183000 Phvul.002G051000 Phvul.006G053200 Phvul.007G135700
Phvul.009G197300 Phvul.008G091900 Phvul.005G076400 Phvul.009G086700 Phvul.009G201400 Phvul.006G216100 Phvul.009G207700 Phvul.003G286300 Phvul.010G017600 Phvul.008G291800 Phvul.009G160400 Phvul.007G264900 Phvul.003G195000 Phvul.009G245200 Phvul.011G033900 Phvul.011G064500 Phvul.002G009200 Phvul.003G101700 Phvul.001G138700 Phvul.007G084900 Phvul.011G016300 Phvul.007G123400 Phvul.009G015900 Phvul.005G178100 Phvul.002G245400
Phvul.002G272400 Phvul.001G002700 Phvul.005G181900 Phvul.006G130100 Phvul.007G162800 Phvul.003G272500 Phvul.004G064700 Phvul.003G242800 Phvul.009G064800 Phvul.011G120500 Phvul.011G129700 Phvul.009G220800 Phvul.006G051900 Phvul.004G006100 Phvul.003G268900 Phvul.011G121400 Phvul.003G107200 Phvul.004G094100 Phvul.010G164200 Phvul.011G161400 Phvul.008G255000 Phvul.011G085500 Phvul.008G176100 Phvul.010G063900 Phvul.001G240400
Phvul.002G041700 Phvul.008G081400 Phvul.005G132000 Phvul.009G119400 Phvul.003G034400 Phvul.009G250400 Phvul.001G259900 Phvul.001G144900 Phvul.008G059600 Phvul.002G083200 Phvul.006G152600 Phvul.011G055600 Phvul.009G023400 Phvul.011G052500 Phvul.004G075300 Phvul.011G075000 Phvul.009G114400 Phvul.008G112600 Phvul.010G022000 Phvul.003G074600 Phvul.008G203800 Phvul.002G039700 Phvul.010G004600 Phvul.007G226700 Phvul.005G141000
Phvul.003G244000 Phvul.007G075000 Phvul.009G056700 Phvul.006G038800 Phvul.009G083300 Phvul.007G087200 Phvul.009G223500 Phvul.002G015200 Phvul.008G010800 Phvul.003G112200 Phvul.004G037600 Phvul.011G037300 Phvul.002G031800 Phvul.005G103100 Phvul.008G184600 Phvul.001G249000 Phvul.001G045400 Phvul.004G135100 Phvul.007G137000 Phvul.011G082200 Phvul.011G073800 Phvul.001G101600 Phvul.002G047200 Phvul.011G117800 Phvul.008G111300
Phvul.002G290300 Phvul.001G130700 Phvul.007G213400 Phvul.001G085200 Phvul.003G056500 Phvul.007G205400 Phvul.008G054200 Phvul.007G014300 Phvul.002G210200 Phvul.009G135000 Phvul.005G115500 Phvul.009G070600 Phvul.010G000600 Phvul.007G257800 Phvul.002G062300 Phvul.008G152600 Phvul.006G125600 Phvul.009G225600 Phvul.011G140900 Phvul.003G195900 Phvul.008G046400 Phvul.004G016000 Phvul.005G029700 Phvul.005G089400 Phvul.001G177700
Phvul.002G094200 Phvul.003G020300 Phvul.006G064500 Phvul.006G089600 Phvul.010G036800 Phvul.009G175400 Phvul.007G111300 Phvul.004G041400 Phvul.007G102300 Phvul.011G135800 Phvul.007G280800 Phvul.007G067200 Phvul.007G277900 Phvul.005G105200 Phvul.002G161300 Phvul.001G261700 Phvul.006G039200 Phvul.009G210300 Phvul.008G197300 Phvul.005G184900 Phvul.003G039200 Phvul.011G016800 Phvul.004G074400 Phvul.004G036600 Phvul.004G132800
Phvul.008G238100 Phvul.010G071600 Phvul.007G220500 Phvul.003G032500 Phvul.001G041400 Phvul.007G032400 Phvul.008G065600 Phvul.004G073400 Phvul.011G112600 Phvul.008G003500 Phvul.003G208600 Phvul.002G197800 Phvul.008G015600 Phvul.007G008900 Phvul.001G144600 Phvul.006G146300 Phvul.009G183800 Phvul.005G073100 Phvul.010G159600 Phvul.003G238600 Phvul.001G183900 Phvul.009G130600 Phvul.011G197100 Phvul.009G128300 Phvul.003G126300
Phvul.007G261400 Phvul.002G083600 Phvul.001G081500 Phvul.003G195700 Phvul.002G125300 Phvul.011G053200 Phvul.010G103000 Phvul.002G205300 Phvul.007G172900 Phvul.008G232200 Phvul.002G290900 Phvul.003G114500 Phvul.007G055000 Phvul.004G022100 Phvul.006G093100 Phvul.005G015500 Phvul.003G213900 Phvul.001G054900 Phvul.004G111400 Phvul.002G153400 Phvul.009G251200 Phvul.004G111900 Phvul.010G119700 Phvul.003G255500 Phvul.005G098600
Phvul.002G069500 Phvul.006G160900 Phvul.006G156700 Phvul.009G208000 Phvul.007G025900 Phvul.008G062700 Phvul.001G167700 Phvul.009G071400 Phvul.007G120500 Phvul.004G080700 Phvul.001G258100 Phvul.008G182500 Phvul.004G154400 Phvul.002G131900 Phvul.010G019000 Phvul.001G146200 Phvul.008G193300 Phvul.009G162200 Phvul.009G011000 Phvul.004G009300 Phvul.005G107800 Phvul.009G073800 Phvul.009G151900 Phvul.L001900 Phvul.008G182200
Phvul.002G227000 Phvul.005G157400 Phvul.003G244100 Phvul.009G077800 Phvul.008G171800 Phvul.005G102500 Phvul.006G049200 Phvul.008G130700 Phvul.010G018600 Phvul.007G055200 Phvul.011G203500 Phvul.009G055600 Phvul.006G053700 Phvul.001G022400 Phvul.010G086500 Phvul.011G179500 Phvul.010G037000 Phvul.003G178500 Phvul.002G061900 Phvul.005G092100 Phvul.004G128200 Phvul.011G212400 Phvul.003G294800 Phvul.011G191600 Phvul.005G112400
Phvul.007G179800 Phvul.010G057100 Phvul.009G100900 Phvul.010G136600 Phvul.007G250500 Phvul.006G054200 Phvul.005G005100 Phvul.006G158900 Phvul.011G018700 Phvul.002G164000 Phvul.001G009100 Phvul.009G002400 Phvul.008G268100 Phvul.009G239300 Phvul.002G054100 Phvul.002G331400 Phvul.007G269100 Phvul.001G229600 Phvul.002G105100 Phvul.003G023200 Phvul.003G021300 Phvul.011G020100 Phvul.008G090700 Phvul.006G107600 Phvul.003G287400
Phvul.005G057600 Phvul.011G156400 Phvul.009G106100 Phvul.004G015700 Phvul.003G081500 Phvul.011G022000 Phvul.011G187600 Phvul.009G078500 Phvul.011G065800 Phvul.001G050500 Phvul.009G233200 Phvul.002G014400 Phvul.006G182100 Phvul.001G005200 Phvul.010G000300 Phvul.001G058900 Phvul.004G074300 Phvul.005G053500 Phvul.009G155100 Phvul.008G035700 Phvul.009G018100 Phvul.008G255700 Phvul.003G076900 Phvul.005G062100 Phvul.003G222300
Phvul.001G259000 Phvul.010G013800 Phvul.009G124400 Phvul.003G156500 Phvul.006G089500 Phvul.004G139900 Phvul.007G190700 Phvul.010G099100 Phvul.011G046500 Phvul.005G153200 Phvul.003G254600 Phvul.002G245700 Phvul.001G108500 Phvul.009G209300 Phvul.010G026000 Phvul.006G208800 Phvul.005G065300 Phvul.006G058700 Phvul.005G046800 Phvul.008G042600 Phvul.007G058600 Phvul.007G052800 Phvul.004G064200 Phvul.005G153400 Phvul.010G072000
Phvul.010G122400 Phvul.001G230300 Phvul.003G035900 Phvul.002G321400 Phvul.007G071200 Phvul.009G054700 Phvul.006G023700 Phvul.008G257800 Phvul.005G172100 Phvul.004G163200 Phvul.011G161500 Phvul.003G051800 Phvul.007G205700 Phvul.010G038800 Phvul.006G207800 Phvul.008G100900
